A KEGG organism pathway
Organism: Arthrobacter gengyunqii (Prokaryotes > Bacteria > Actinomycetota > Arthrobacter)
Derived from the reference map by orthology, which does not show that the pathway is active here.

Genes:
* MUG94_00070: peptidylprolyl isomerase [K03767; EC 5.2.1.8]

Name of this pathway: Viral life cycle - HIV-1 - Arthrobacter gengyunqii
KEGG pathway ageg03250
Class: Genetic Information Processing > Information processing in viruses
